Integrated stress response (ISR) signaling pathway - Pectobacterium aquaticum
KEGG pathway paqu04156
Organism: Pectobacterium aquaticum (Prokaryotes > Bacteria > Enterobacteria > Pectobacterium)
The steps and any description are KEGG's general ones. This genome's genes are matched to them by orthology.
Class: Cellular Processes > Cell growth and death

Genes:
- htpG (DMB82_0014960): molecular chaperone HtpG [K04079]
- DMB82_0003405: tRNA-Ile [K14230]
- DMB82_0003595: tRNA-Met [K14230]
- DMB82_0014430: tRNA-Met [K14230]
- DMB82_0014450: tRNA-Met [K14230]
- DMB82_0015845: tRNA-Met [K14230]
- DMB82_0015850: tRNA-Met [K14230]
- DMB82_0015855: tRNA-Met [K14230]
- dnaK (DMB82_0017470): molecular chaperone DnaK [K04043]
- groL (DMB82_0002615): chaperonin GroEL [K04077; EC 5.6.1.7]
- DMB82_0010045: gamma-glutamylcyclotransferase [K07232; EC 4.3.2.7]
